Pentose phosphate pathway in Pseudomonas panipatensis

Class: Carbohydrate degradation. Proteins placed by automatic annotation (unreviewed entries).

Sub-pathway: D-ribose 5-phosphate from D-ribulose 5-phosphate (non-oxidative stage)
Step 1 of 1: ribose-5-phosphate isomerase (EC 5.3.1.6). Genes: rpiA (SAMN05216272_108143, A0A1G8JYZ9)
  aldehydo-D-ribose 5-phosphate = D-ribulose 5-phosphate [RHEA:14657]

Sub-pathway: D-glyceraldehyde 3-phosphate and beta-D-fructose 6-phosphate from D-ribose 5-phosphate and D-xylulose 5-phosphate (non-oxidative stage)
Step 2 of 3: transaldolase (EC 2.2.1.2). Genes: tal (SAMN05216272_101755, A0A1G8CTG1)
  D-sedoheptulose 7-phosphate + D-glyceraldehyde 3-phosphate = D-erythrose 4-phosphate + beta-D-fructose 6-phosphate [RHEA:17053]

Sub-pathway: D-ribulose 5-phosphate from D-glucose 6-phosphate (oxidative stage)
Step 1 of 3: glucose-6-phosphate dehydrogenase (NADP(+)) (EC 1.1.1.49); glucose-6-phosphate dehydrogenase [NAD(P)(+)] (EC 1.1.1.363). Genes: zwf (SAMN05216272_101406, A0A1G8C5Y0), zwf (SAMN05216272_11335, A0A1G8M238)
  D-glucose 6-phosphate + NADP(+) = 6-phospho-D-glucono-1,5-lactone + NADPH + H(+) [RHEA:15841]
Step 2 of 3: 6-phosphogluconolactonase (EC 3.1.1.31). Genes: pgl (SAMN05216272_101407, A0A1G8C6B5)
  6-phospho-D-glucono-1,5-lactone + H2O = 6-phospho-D-gluconate + H(+) [RHEA:12556]
